Phytoene biosynthesis in Dietzia lutea

Class: Carotenoid biosynthesis. Proteins placed by automatic annotation (unreviewed entries).

Other members. Genes: A6035_12030 (A0A2S1R949)
